Carbohydrate-active enzymes of one genome, by CAZy family (locus or protein name [GenBank protein]).
Glycoside Hydrolases (GH) in 12 proteins; GlycosylTransferases (GT) in 30 proteins; Polysaccharide Lyases (PL) in 1 proteins; Carbohydrate Esterases (CE) in 1 proteins; Carbohydrate-Binding Modules (CBM) in 1 proteins

GH3
  JHT90_03365 (NagZ) [QQP87119.1]
GH17+GT2
  JHT90_12805 [QQP85248.1]
GH23
  JHT90_14110 [QQP85488.1]
  JHT90_01025 (MltF) [QQP85875.1]
  JHT90_05595 [QQP86712.1]
GH50
  JHT90_07015 (fragment) [QQP86988.1]
GH103
  JHT90_00455 (MltB) [QQP87089.1]
  JHT90_09460 [QQP84636.1]
GHnc
  JHT90_12460 [QQP85186.1]
  JHT90_00270 [QQP85735.1]
  JHT90_08755 (MltG) [QQP84506.1]
  JHT90_00450 [QQP85769.1]
GT2
  JHT90_09735 [QQP84689.1]
  JHT90_02300 [QQP86104.1]
  JHT90_07875 [QQP84348.1]
  JHT90_09760 [QQP84694.1]
  JHT90_08160 [QQP84403.1]
  JHT90_03950 [QQP86405.1]
  JHT90_09765 [QQP84695.1]
  JHT90_14045 [QQP85475.1]
  JHT90_08165 [QQP84404.1]
GT4
  JHT90_08140 [QQP84399.1]
  JHT90_03845 [QQP86385.1]
  JHT90_01515 [QQP85965.1]
  JHT90_14085 [QQP85483.1]
GT9
  JHT90_00400 (WaaF) [QQP85759.1]
  JHT90_00405 (WaaC) [QQP85760.1]
GT19
  JHT90_14685 (LpxB) [QQP87237.1]
GT20
  JHT90_14065 [QQP85479.1]
GT25
  JHT90_03865 [QQP86389.1]
GT28
  JHT90_11300 (MurG) [QQP84972.1]
GT30
  JHT90_13265 (WaaA) [QQP85334.1]
GT51
  JHT90_14480 (MrcB) [QQP85555.1]
  JHT90_10450 (PbpC) [QQP87187.1]
  JHT90_10445 (MtgA) [QQP84819.1]
  JHT90_03965 [QQP87126.1]
GT104
  JHT90_10960 (EarP) [QQP84912.1]
GT119
  JHT90_00460 (RodA) [QQP85770.1]
  JHT90_11305 (FtsW) [QQP84973.1]
GT121
  JHT90_02305 [QQP86105.1]
  JHT90_02940 [QQP86215.1]
PL5
  JHT90_07915 [QQP84356.1]
CE11
  JHT90_11270 [QQP84966.1]
CBM50
  JHT90_13740 [QQP85422.1]

The entry described above is Entomomonas asaccharolytica F2A.